Tryptophan metabolism in Tannerella sp 6 1 58FAA CT1
Subsystem of AGORA2 Tannerella sp 6 1 58FAA CT1, a genome-scale metabolic model of Tannerella sp 6 1 58FAA CT1, version 2.01. It holds 9 reactions and 7 genes.

- 2 Acetyl-CoA ⇌ Acetoacetyl-CoA + CoA in the cytosol. Acetyl Coenzyme A C-Acetyltransferase (EC 2.3.1.9), no gene assigned. Rhea 21039; KEGG R00238; MetaNetX MNXR95194.
- chorismate + L-glutamine → anthranilate + L-glutamate + H+ + Pyruvate in the cytosol. anthranilate synthase (EC 4.1.3.27), encoded by HMPREF1033_RS11170 and HMPREF1033_RS11165. MetaNetX MNXR32743.
- anthranilate + 5-Phospho-alpha-D-ribose 1-diphosphate → Diphosphate + N-(5-Phospho-D-ribosyl)anthranilate in the cytosol. anthranilate phosphoribosyltransferase (EC 2.4.2.18), encoded by HMPREF1033_RS11175. MetaNetX MNXR68365.
- N-(5-Phospho-D-ribosyl)anthranilate ⇌ 1-(2-Carboxyphenylamino)-1-deoxy-D-ribulose 5-phosphate in the cytosol. phosphoribosylanthranilate isomerase (EC 5.3.1.24), encoded by HMPREF1033_RS11185. MetaNetX MNXR4422.
- 1-(2-Carboxyphenylamino)-1-deoxy-D-ribulose 5-phosphate + H+ → C-(3-Indolyl)-glycerol 3-phosphate + CO2 + H2O in the cytosol. indole-3-glycerol-phosphate synthase (EC 4.1.1.48), encoded by HMPREF1033_RS11180. MetaNetX MNXR3091.
- C-(3-Indolyl)-glycerol 3-phosphate + L-serine → Glyceraldehyde 3-phosphate + H2O + L-tryptophan in the cytosol. tryptophan synthase (indoleglycerol phosphate) (EC 4.2.1.20), encoded by HMPREF1033_RS11190 and HMPREF1033_RS11160. MetaNetX MNXR7565.
- C-(3-Indolyl)-glycerol 3-phosphate ⇌ Glyceraldehyde 3-phosphate + Indole in the cytosol. (1S,2R)-1-C-(indol-3-yl)glycerol 3-phosphate (EC 4.2.1.20), encoded by HMPREF1033_RS11160 and HMPREF1033_RS11190. MetaNetX MNXR9546.
- Indole + L-serine → H2O + L-tryptophan in the cytosol. tryptophan synthase (indole) (EC 4.2.1.122, 4.2.1.20), encoded by HMPREF1033_RS11160 and HMPREF1033_RS11190.
- chorismate + Ammonium → anthranilate + H2O + H+ + Pyruvate in the cytosol. anthranilate synthase 2 (EC 4.1.3.27), encoded by HMPREF1033_RS11170 and HMPREF1033_RS11165. MetaNetX MNXR81688.

Genes: HMPREF1033_RS11175, HMPREF1033_RS11170, HMPREF1033_RS11165, HMPREF1033_RS11180, HMPREF1033_RS11185, HMPREF1033_RS11190, HMPREF1033_RS11160